A KEGG organism pathway
Organism: Sulfurimonas marina (Prokaryotes > Bacteria > Campylobacterota > Sulfurimonas)
Genes are placed on KEGG's reference pathway by orthology. The organism may not use every step.
Only part of this genome's gene assignments is listed here.

Reaction sequence 1 (genes listed for only part of it):
Step 1: Pyruvate => (R)-2-Methylmalate. Reaction R07399.
Step 2: (R)-2-Methylmalate <=> 2-Methylmaleate. (R)-2-Methylmalate <=> 2-Methylmaleate + H2O (R03896, EC 4.2.1.35). Catalysed by 3-isopropylmalate/(R)-2-methylmalate dehydratase large subunit: FJR03_10980; 3-isopropylmalate/(R)-2-methylmalate dehydratase small subunit: FJR03_05585.
Step 3: 2-Methylmaleate <=> D-erythro-3-Methylmalate. 2-Methylmaleate + H2O <=> D-erythro-3-Methylmalate (R03898, EC 4.2.1.35). Catalysed by 3-isopropylmalate/(R)-2-methylmalate dehydratase large subunit: FJR03_10980; 3-isopropylmalate/(R)-2-methylmalate dehydratase small subunit: FJR03_05585.
Step 4: D-erythro-3-Methylmalate <=> 2-Oxobutanoate. 2-Oxobutanoate + CO2 + NADH + H+ <=> D-erythro-3-Methylmalate + NAD+ (R00994, EC 1.1.1.85). Catalysed by 3-isopropylmalate dehydrogenase: leuB (FJR03_05590).

Further reactions:
* Pyruvate => (S)-2-Acetolactate. (S)-2-Acetolactate + CO2 <=> 2 Pyruvate (R00226, EC 2.2.1.6). Catalysed by acetolactate synthase I/II/III large subunit: FJR03_06170; acetolactate synthase I/III small subunit: ilvN (FJR03_06165).
* Itaconate <=> Itaconyl-CoA. ATP + Itaconate + CoA <=> ADP + Orthophosphate + Itaconyl-CoA (R02404, EC 6.2.1.5). Catalysed by succinyl-CoA synthetase alpha subunit: sucD (FJR03_05935); succinyl-CoA synthetase beta subunit: sucC (FJR03_05940).

This pathway is C5-Branched dibasic acid metabolism - Sulfurimonas marina.
KEGG pathway smax00660
Class: Metabolism > Carbohydrate metabolism
